Organism: Solidesulfovibrio fructosivorans JJ]. Proteins placed by automatic annotation (unreviewed entries).

Member: preQ1 synthase (EC 1.7.1.13). Genes: queF (DesfrDRAFT_2189, E1JX65)
  7-aminomethyl-7-carbaguanine + 2 NADP(+) = 7-cyano-7-carbaguanine + 2 NADPH + 3 H(+) [RHEA:13409]
Member: tRNA-guanosine(34) preQ1 transglycosylase (EC 2.4.2.29). Genes: tgt (DesfrDRAFT_0214, E1JRG5)
  7-aminomethyl-7-carbaguanine + guanosine(34) in tRNA = 7-aminomethyl-7-carbaguanosine(34) in tRNA + guanine [RHEA:24104]
Member: S-adenosylmethionine:tRNA ribosyltransferase-isomerase (EC 2.4.99.17). Genes: queA (DesfrDRAFT_4027, E1K2C7)
  7-aminomethyl-7-carbaguanosine(34) in tRNA + S-adenosyl-L-methionine = epoxyqueuosine(34) in tRNA + adenine + L-methionine + 2 H(+) [RHEA:32155]
Member: epoxyqueuosine reductase (EC 1.17.99.6). Genes: queH (DesfrDRAFT_1462, E1JV13)
  epoxyqueuosine(34) in tRNA + AH2 = queuosine(34) in tRNA + A + H2O [RHEA:32159]

Pathway: tRNA-queuosine biosynthesis (trna modification) in Solidesulfovibrio fructosivorans JJ].
